Selenocysteinyl-tRNA(Sec) biosynthesis in Paracidovorax anthurii

Class: Aminoacyl-tRNA biosynthesis. Proteins placed by automatic annotation (unreviewed entries).

Sub-pathway: L-seryl-tRNA(Sec) from L-serine and tRNA(Sec)
Step 1 of 1: serine--tRNA ligase (EC 6.1.1.11). Genes: serS (AX018_107216, A0A328YHW1)
  tRNA(Ser) + L-serine + ATP = L-seryl-tRNA(Ser) + AMP + diphosphate + H(+) [RHEA:12292]
  tRNA(Sec) + L-serine + ATP = L-seryl-tRNA(Sec) + AMP + diphosphate + H(+) [RHEA:42580]
